RNA biosynthesis > transcriptional regulation > transcription factor (GeBP)
Glycine max, MapMan bin assignment (MapMan store resource 533)

Identifier: 15.5.28
Parent bin: RNA biosynthesis > transcriptional regulation

Genes assigned to this bin (9):
- LOC100782985 (GLABROUS1 enhancer-binding protein-like)
- LOC100791520 (STOREKEEPER protein)
- LOC100790030 (probable transcription factor At5g28040)
- glyma.10g160100
- LOC100807745 (STOREKEEPER protein)
- LOC100779712 (probable transcription factor At3g04930)
- LOC102659511 (probable transcription factor At5g28040)
- LOC100786620 (probable transcription factor At3g04930)
- LOC100817182 (probable transcription factor At5g28040)
